CDP-diacylglycerol biosynthesis in Gracilimonas mengyeensis

Class: Phospholipid metabolism. Proteins placed by automatic annotation (unreviewed entries).

Sub-pathway: CDP-diacylglycerol from sn-glycerol 3-phosphate
Step 3 of 3: phosphatidate cytidylyltransferase (EC 2.7.7.41). Genes: SAMN06265219_10510 (A0A521CBB8)
  a 1,2-diacyl-sn-glycero-3-phosphate + CTP + H(+) = a CDP-1,2-diacyl-sn-glycerol + diphosphate [RHEA:16229]
